A KEGG organism pathway
Organism: Streptomyces avermitilis (Prokaryotes > Bacteria > Actinomycetota > Streptomyces)
Derived from the reference map by orthology, which does not show that the pathway is active here.

Reactions
1,3,4,6-Tetrachloro-1,4-cyclohexadiene => 2,4,5-Trichloro-2,5-cyclohexadiene-1-ol. 1,3,4,6-Tetrachloro-1,4-cyclohexadiene + H2O <=> 2,4,5-Trichloro-2,5-cyclohexadiene-1-ol + Hydrochloric acid (R05369, EC 3.8.1.5). Catalysed by haloalkane dehalogenase: SAVERM_4779.
2,4,5-Trichloro-2,5-cyclohexadiene-1-ol => 2,5-Dichloro-2,5-cyclohexadiene-1,4-diol. 2,4,5-Trichloro-2,5-cyclohexadiene-1-ol + H2O <=> 2,5-Dichloro-2,5-cyclohexadiene-1,4-diol + Hydrochloric acid (R05370, EC 3.8.1.5). Catalysed by haloalkane dehalogenase: SAVERM_4779.
2,5-Dichloro-carboxymethylenebut-2-en-4-olide => 2,5-Dichloro-4-oxohex-2-enedioate. 2,5-Dichloro-carboxymethylenebut-2-en-4-olide + H2O <=> 2,5-Dichloro-4-oxohex-2-enedioate (R06835, EC 3.1.1.45). Catalysed by carboxymethylenebutenolidase: SAVERM_5965.
Chloroacetic acid => Glycolate. Chloroacetic acid + H2O <=> Glycolate + Hydrochloric acid (R05287, EC 3.8.1.2). Catalysed by 2-haloacid dehalogenase: SAVERM_737.
cis-2-Chloro-4-carboxymethylenebut-2-en-1,4-olide => 2-Chloromaleylacetate. cis-2-Chloro-4-carboxymethylenebut-2-en-1,4-olide + H2O <=> 2-Chloromaleylacetate (R05511, EC 3.1.1.45). Catalysed by carboxymethylenebutenolidase: SAVERM_5965.
trans-4-Carboxymethylenebut-2-en-4-olide => 2-Maleylacetate. trans-4-Carboxymethylenebut-2-en-4-olide + H2O <=> 2-Maleylacetate (R06838, EC 3.1.1.45). Catalysed by carboxymethylenebutenolidase: SAVERM_5965.
cis-4-Carboxymethylenebut-2-en-4-olide => 2-Maleylacetate. cis-4-Carboxymethylenebut-2-en-4-olide + H2O <=> 2-Maleylacetate (R03893, EC 3.1.1.45). Catalysed by carboxymethylenebutenolidase: SAVERM_5965.
Protoanemonin => cis-Acetylacrylate. Protoanemonin + H2O <=> cis-Acetylacrylate (R05510, EC 3.1.1.45). Catalysed by carboxymethylenebutenolidase: SAVERM_5965.
beta-1,2,3,4,5,6-Hexachlorocyclohexane => beta-2,3,4,5,6-Pentachlorocyclohexanol. beta-1,2,3,4,5,6-Hexachlorocyclohexane + H2O <=> beta-2,3,4,5,6-Pentachlorocyclohexanol + Hydrochloric acid (R07669, EC 3.8.1.5). Catalysed by haloalkane dehalogenase: SAVERM_4779.
beta-2,3,4,5,6-Pentachlorocyclohexanol => beta-2,3,5,6-Tetrachloro-1,4-cyclohexanediol. beta-2,3,4,5,6-Pentachlorocyclohexanol + H2O <=> beta-2,3,5,6-Tetrachloro-1,4-cyclohexanediol + Hydrochloric acid (R07670, EC 3.8.1.5). Catalysed by haloalkane dehalogenase: SAVERM_4779.
2,3,5-Trichlorodienelactone => 2,3,5-Trichloromaleylacetate. 2,3,5-Trichlorodienelactone + H2O <=> 2,3,5-Trichloromaleylacetate (R09136, EC 3.1.1.45). Catalysed by carboxymethylenebutenolidase: SAVERM_5965.

Name of this pathway: Chlorocyclohexane and chlorobenzene degradation - Streptomyces avermitilis
KEGG pathway sma00361
Class: Metabolism > Xenobiotics biodegradation and metabolism
